Target: Crygd
Organism: Mus musculus (translated from human by orthology)
Identifier: P04342
Protein name: Gamma-crystallin D

Regulation collected from pathway and interaction resources:
Cryab (Alpha-crystallin B chain) activates Crygd [BioGRID, HINT, Lit-BM-17, SIGNOR; PMID 21173272, 12601044, 16274233, 22655036, 20621668]
Binding partners, no direction known: Cryaa [HINT, Lit-BM-17; PMID 12601044, 22655036]; Crygd [DIP, HINT; PMID 17923670, 10915766, 22655036, 23124202, 23670788, 31422822, 33264606, 38600176]